One subsystem of AGORA2 Lactobacillus agilis UMNLA4, a genome-scale metabolic model of Lactobacillus agilis UMNLA4, version 2.01: 12 reactions and 6 genes.
Reactions are grouped by the subsystem they have in other AGORA2 strains.

- Citrate <=> cis-Aconitate + Water in the cytoplasm. aconitase (half-reaction A, Citrate hydro-lyase) (EC 4.2.1.3), encoded by unknown gene and AYP72_RS08195.
- cis-Aconitate + Water <=> Isocitrate in the cytoplasm. aconitase (half-reaction B, Isocitrate hydro-lyase) (EC 4.2.1.3), encoded by unknown gene and AYP72_RS08195.
- Isocitrate + Nicotinamide adenine dinucleotide <=> 2-Oxoglutarate + Carbon dioxide + Nicotinamide adenine dinucleotide - reduced in the cytoplasm. isocitrate dehydrogenase NAD (EC 1.1.1.41), no gene assigned.
- Isocitrate + Nicotinamide adenine dinucleotide phosphate <=> 2-Oxoglutarate + Carbon dioxide + Nicotinamide adenine dinucleotide phosphate - reduced in the cytoplasm. isocitrate dehydrogenase (NADP) (EC 1.1.1.42), no gene assigned.
- L-malate + Nicotinamide adenine dinucleotide => Carbon dioxide + Nicotinamide adenine dinucleotide - reduced + Pyruvate in the cytoplasm. malic enzyme (NAD) (EC 1.1.1.38), encoded by AYP72_RS10230.
- Citrate + Coenzyme A + proton <=> Acetyl-CoA + Water + Oxaloacetate in the cytoplasm. Oxaloacetate synthase, reversible (EC 2.3.3.1, 2.3.3.3, 4.1.3.7), encoded by AYP72_RS08190.
- ATP + Oxaloacetate <=> ADP + Carbon dioxide + Phosphoenolpyruvate in the cytoplasm. phosphoenolpyruvate carboxykinase (EC 4.1.1.49), encoded by AYP72_RS02135.
- Fumarate + Menaquinol 8 => Menaquinone 8 + Succinate in the cytoplasm. fumarate reductase (EC 1.3.99.1), encoded by (AYP72_RS07275 or AYP72_RS07675) and unknown genes.
- Flavin adenine dinucleotide oxidized + Succinate <=> Flavin adenine dinucleotide reduced + Fumarate in the cytoplasm. succinate dehydrogenase (EC 1.3.5.2), encoded by AYP72_RS07275 or AYP72_RS07675.
- 2-Demethylmenaquinol 8 + Fumarate => 2-Demethylmenaquinone 8 + Succinate in the cytoplasm. fumarate reductase (EC 1.3.99.1), encoded by (AYP72_RS07675 or AYP72_RS07275) and unknown genes.
- Ubiquinone-8 + Succinate => Fumarate + Ubiquinol-8 in the cytoplasm. succinate dehydrogenase (irreversible) (EC 1.3.5.2), encoded by unknown genes and (AYP72_RS07675 or AYP72_RS07275) and unknown genes.
- Fumarate + Ubiquinol-8 => Ubiquinone-8 + Succinate in the cytoplasm. fumarate reductase (EC 1.3.99.1), no gene assigned.

Genes: AYP72_RS08195, AYP72_RS07275, AYP72_RS07675, AYP72_RS10230, AYP72_RS08190, AYP72_RS02135

Subsystem: Citric acid cycle